Pathway: Aminoacyl-tRNA biosynthesis - Methanohalophilus halophilus
KEGG pathway mhaz00970
Organism: Methanohalophilus halophilus (Prokaryotes > Archaea > Methanobacteriota > Methanohalophilus)
Genes are placed on KEGG's reference pathway by orthology. The organism may not use every step.
Class: Genetic Information Processing > Translation

Reactions
L-Tyrosine => L-Tyrosyl-tRNA(Tyr). ATP + L-Tyrosine + tRNA(Tyr) <=> AMP + Diphosphate + L-Tyrosyl-tRNA(Tyr) (R02918, EC 6.1.1.1). Catalysed by tyrosyl-tRNA synthetase: BHR79_04870.
L-Alanine => L-Alanyl-tRNA. ATP + L-Alanine + tRNA(Ala) <=> AMP + Diphosphate + L-Alanyl-tRNA (R03038, EC 6.1.1.7). Catalysed by alanyl-tRNA synthetase: BHR79_01655.
L-Arginine => L-Arginyl-tRNA(Arg). ATP + L-Arginine + tRNA(Arg) <=> AMP + Diphosphate + L-Arginyl-tRNA(Arg) (R03646, EC 6.1.1.19). Catalysed by arginyl-tRNA synthetase: BHR79_03435.
L-Aspartate => L-Aspartyl-tRNA(Asn). ATP + L-Aspartate + tRNA(Asn) <=> AMP + Diphosphate + L-Aspartyl-tRNA(Asn) (R03647, EC 6.1.1.23). Catalysed by nondiscriminating aspartyl-tRNA synthetase: BHR79_09285.
L-Asparaginyl-tRNA(Asn) => L-Aspartyl-tRNA(Asn). L-Asparaginyl-tRNA(Asn) + L-Glutamate + Orthophosphate + ADP <=> L-Aspartyl-tRNA(Asn) + L-Glutamine + ATP + H2O (R04212, EC 6.3.5.6). Catalysed by aspartyl-tRNA(Asn)/glutamyl-tRNA(Gln) amidotransferase subunit A: BHR79_03810; aspartyl-tRNA(Asn)/glutamyl-tRNA(Gln) amidotransferase subunit B: BHR79_03815; aspartyl-tRNA(Asn)/glutamyl-tRNA(Gln) amidotransferase subunit C: BHR79_03805.
L-Cysteine => L-Cysteinyl-tRNA(Cys). ATP + L-Cysteine + tRNA(Cys) <=> AMP + Diphosphate + L-Cysteinyl-tRNA(Cys) (R03650, EC 6.1.1.16). Catalysed by cysteinyl-tRNA synthetase: BHR79_08135.
Glutaminyl-tRNA => L-Glutamyl-tRNA(Gln). Glutaminyl-tRNA + L-Glutamate + Orthophosphate + ADP <=> L-Glutamyl-tRNA(Gln) + L-Glutamine + ATP + H2O (R03905, EC 6.3.5.7). Catalysed by aspartyl-tRNA(Asn)/glutamyl-tRNA(Gln) amidotransferase subunit A: BHR79_03810; aspartyl-tRNA(Asn)/glutamyl-tRNA(Gln) amidotransferase subunit B: BHR79_03815; aspartyl-tRNA(Asn)/glutamyl-tRNA(Gln) amidotransferase subunit C: BHR79_03805; glutamyl-tRNA(Gln) amidotransferase subunit E: BHR79_08785; glutamyl-tRNA(Gln) amidotransferase subunit D: BHR79_06685.
Glycine => Glycyl-tRNA(Gly). ATP + Glycine + tRNA(Gly) <=> AMP + Diphosphate + Glycyl-tRNA(Gly) (R03654, EC 6.1.1.14). Catalysed by glycyl-tRNA synthetase: BHR79_10155.
L-Histidine => L-Histidyl-tRNA(His). ATP + L-Histidine + tRNA(His) <=> AMP + Diphosphate + L-Histidyl-tRNA(His) (R03655, EC 6.1.1.21). Catalysed by histidyl-tRNA synthetase: BHR79_06310.
L-Isoleucine => L-Isoleucyl-tRNA(Ile). ATP + L-Isoleucine + tRNA(Ile) <=> AMP + Diphosphate + L-Isoleucyl-tRNA(Ile) (R03656, EC 6.1.1.5). Catalysed by isoleucyl-tRNA synthetase: BHR79_09630.
L-Leucine => L-Leucyl-tRNA. ATP + L-Leucine + tRNA(Leu) <=> AMP + Diphosphate + L-Leucyl-tRNA (R03657, EC 6.1.1.4). Catalysed by leucyl-tRNA synthetase: BHR79_05415.
L-Lysine => L-Lysyl-tRNA. ATP + L-Lysine + tRNA(Lys) <=> AMP + Diphosphate + L-Lysyl-tRNA (R03658, EC 6.1.1.6). Catalysed by lysyl-tRNA synthetase, class I: BHR79_04195.
L-Methionine => L-Methionyl-tRNA. ATP + L-Methionine + tRNA(Met) <=> AMP + Diphosphate + L-Methionyl-tRNA (R03659, EC 6.1.1.10). Catalysed by methionyl-tRNA synthetase: BHR79_02635.
L-Phenylalanine => L-Phenylalanyl-tRNA(Phe). ATP + L-Phenylalanine + tRNA(Phe) <=> AMP + Diphosphate + L-Phenylalanyl-tRNA(Phe) (R03660, EC 6.1.1.20). Catalysed by phenylalanyl-tRNA synthetase alpha chain: BHR79_05020; phenylalanyl-tRNA synthetase beta chain: BHR79_07050.
L-Proline => L-Prolyl-tRNA(Pro). ATP + L-Proline + tRNA(Pro) <=> AMP + Diphosphate + L-Prolyl-tRNA(Pro) (R03661, EC 6.1.1.15). Catalysed by prolyl-tRNA synthetase: BHR79_09605.
L-Serine => L-Seryl-tRNA(Ser). ATP + L-Serine + tRNA(Ser) <=> AMP + Diphosphate + L-Seryl-tRNA(Ser) (R03662, EC 6.1.1.11). Catalysed by seryl-tRNA synthetase: BHR79_06335.
L-Threonine => L-Threonyl-tRNA(Thr). ATP + L-Threonine + tRNA(Thr) <=> AMP + Diphosphate + L-Threonyl-tRNA(Thr) (R03663, EC 6.1.1.3). Catalysed by threonyl-tRNA synthetase: BHR79_05580.
L-Tryptophan => L-Tryptophanyl-tRNA(Trp). ATP + L-Tryptophan + tRNA(Trp) <=> AMP + Diphosphate + L-Tryptophanyl-tRNA(Trp) (R03664, EC 6.1.1.2). Catalysed by tryptophanyl-tRNA synthetase: BHR79_05025.
L-Valine => L-Valyl-tRNA(Val). ATP + L-Valine + tRNA(Val) <=> AMP + Diphosphate + L-Valyl-tRNA(Val) (R03665, EC 6.1.1.9). Catalysed by valyl-tRNA synthetase: BHR79_01670.
L-Aspartate => L-Aspartyl-tRNA(Asp). tRNA(Asp) + L-Aspartate + ATP <=> L-Aspartyl-tRNA(Asp) + Diphosphate + AMP (R05577, EC 6.1.1.23). Catalysed by nondiscriminating aspartyl-tRNA synthetase: BHR79_09285.
L-Glutamate => L-Glutamyl-tRNA(Glu). tRNA(Glu) + L-Glutamate + ATP <=> L-Glutamyl-tRNA(Glu) + Diphosphate + AMP (R05578, EC 6.1.1.17). Catalysed by glutamyl-tRNA synthetase: BHR79_06345.
L-Serine => L-Seryl-tRNA(Sec). ATP + L-Serine + tRNA(Sec) <=> AMP + Diphosphate + L-Seryl-tRNA(Sec) (R08218, EC 6.1.1.11). Catalysed by seryl-tRNA synthetase: BHR79_06335.
O-Phospho-L-serine => O-Phosphoseryl-tRNA(Cys). O-Phospho-L-serine + tRNA(Cys) + ATP <=> O-Phosphoseryl-tRNA(Cys) + Diphosphate + AMP (R08576, EC 6.1.1.27). Catalysed by O-phosphoseryl-tRNA synthetase: BHR79_10180.
O-Phosphoseryl-tRNA(Cys) => L-Cysteinyl-tRNA(Cys). O-Phosphoseryl-tRNA(Cys) + Hydrogen sulfide <=> L-Cysteinyl-tRNA(Cys) + Orthophosphate (R08577, EC 2.5.1.73). Catalysed by Sep-tRNA:Cys-tRNA synthetase: BHR79_04975, BHR79_01585.
L-Pyrrolysine => L-Pyrrolysyl-tRNA(Pyl). ATP + L-Pyrrolysine + tRNA(Pyl) <=> AMP + Diphosphate + L-Pyrrolysyl-tRNA(Pyl) (R08578, EC 6.1.1.26). Catalysed by pyrrolysyl-tRNA synthetase: pylS (BHR79_02105).

Other genes on the map
BHR79_03925: tRNA-Ala [K14218]
BHR79_01430: tRNA-Ala [K14218]
BHR79_05605: tRNA-Ala [K14218]
BHR79_07375: tRNA-Arg [K14219]
BHR79_07055: tRNA-Arg [K14219]
BHR79_00705: tRNA-Arg [K14219]
BHR79_02515: tRNA-Arg [K14219]
BHR79_04455: tRNA-Arg [K14219]
BHR79_05935: tRNA-Asn [K14220]
BHR79_05550: tRNA-Asp [K14221]
BHR79_03935: tRNA-Cys [K14222]
BHR79_01590: tRNA-Cys [K14222]
BHR79_10250: tRNA-Cys [K14222]
BHR79_08595: tRNA-Gln [K14223]
BHR79_04495: tRNA-Gln [K14223]
BHR79_01260: tRNA-Glu [K14224]
BHR79_09675: tRNA-Glu [K14224]
BHR79_04970: tRNA-Gly [K14225]
BHR79_09915: tRNA-Gly [K14225]
BHR79_01230: tRNA-Gly [K14225]
BHR79_02025: tRNA-His [K14226]
BHR79_01415: tRNA-Ile [K14227]
BHR79_08385: tRNA-Leu [K14228]
BHR79_07335: tRNA-Leu [K14228]
BHR79_01215: tRNA-Leu [K14228]
BHR79_07090: tRNA-Leu [K14228]
BHR79_00360: tRNA-Leu [K14228]
BHR79_01790: tRNA-Lys [K14229]
BHR79_00780: tRNA-Lys [K14229]
BHR79_05930: tRNA-Met [K14230]
BHR79_09305: tRNA-Met [K14230]
BHR79_03655: tRNA-Met [K14230]
BHR79_09310: tRNA-Met [K14230]
BHR79_09920: tRNA-Phe [K14231]
BHR79_06000: tRNA-Pro [K14232]
BHR79_03525: tRNA-Pro [K14232]
BHR79_05080: tRNA-Pro [K14232]
BHR79_07300: tRNA-Ser [K14233]
BHR79_04680: tRNA-Ser [K14233]
BHR79_06970: tRNA-Ser [K14233]
BHR79_01335: tRNA-Thr [K14234]
BHR79_00090: tRNA-Thr [K14234]
BHR79_05905: tRNA-Thr [K14234]
BHR79_05545: tRNA-Tyr [K14236]
BHR79_09925: tRNA-Val [K14237]
BHR79_09990: tRNA-Val [K14237]
BHR79_08915: tRNA-Val [K14237]
